One subsystem of EMBL GEMs Aliiroseovarius crassostreae CV919 312, a genome-scale metabolic model of Aliiroseovarius crassostreae CV919 312: 4 reactions and 2 genes.
The model file names no subsystems; reactions are grouped by the subsystem or pathway that their identifiers have in BiGG, VMH, KEGG or MetaCyc, so a group may be only a fragment of its pathway.

- 3 H+ + Malonyl-[acyl-carrier protein] + 2 NADPH + Octadecanoyl-ACP (n-C18:0ACP) → Acyl carrier protein + CO2 + H2O + 2 NADP+ + Eicosanoyl-ACP (n-C20:0) in the cytosol. Fatty acid biosynthesis (n-C20:0), no gene assigned.
- Acetyl-CoA + 23 H+ + 8 Malonyl-CoA + 16 NADPH → 8 CO2 + 9 CoA + 7 H2O + 16 NADP+ + Octadecanoate (n-C18:0) in the cytosol. B-ketoacyl synthetase (octadecanoate) (EC 2.3.1.41), encoded by K3J57_RS04685 [WP_055189177_1] and WP_055192038.1.
- Acetyl-CoA + 22 H+ + 8 Malonyl-CoA + 15 NADPH → 8 CO2 + 9 CoA + 7 H2O + 15 NADP+ + Octadecenoate (n-C18:1) in the cytosol. B-ketoacyl synthetase (n-C18:1), encoded by K3J57_RS04685 [WP_055189177_1] and WP_055192038.1.
- Acetyl-CoA + 19 H+ + 7 Malonyl-CoA + 13 NADPH → 7 CO2 + 8 CoA + 6 H2O + Hexadecenoate (n-C16:1) + 13 NADP+ in the cytosol. B-ketoacyl synthetase (n-C16:1), encoded by K3J57_RS04685 [WP_055189177_1] and WP_055192038.1.

Subsystem: Fatty acid synthesis